D-alanine biosynthesis in Saccharomonospora glauca K62

Class: Amino-acid biosynthesis. Proteins placed by automatic annotation (unreviewed entries).

Sub-pathway: D-alanine from L-alanine
Step 1 of 1: alanine racemase (EC 5.1.1.1). Genes: SacglDRAFT_00515 (I1CXP2)
  L-alanine = D-alanine [RHEA:20249]
